Pathway: Purine metabolism - Nitrosomonas sp. AL212
KEGG pathway nit00230
Organism: Nitrosomonas sp. AL212 (Prokaryotes > Bacteria > Betaproteobacteria > Nitrosomonas)
The steps and any description are KEGG's general ones. This genome's genes are matched to them by orthology.
Class: Metabolism > Nucleotide metabolism

[De novo purine biosynthesis, PRPP + glutamine => IMP (module M00048, complete in this genome)]
(1) 5-Phospho-alpha-D-ribose 1-diphosphate + L-Glutamine => 5-Phosphoribosylamine. 5-Phosphoribosylamine + Diphosphate + L-Glutamate <=> L-Glutamine + 5-Phospho-alpha-D-ribose 1-diphosphate + H2O (R01072, EC 2.4.2.14). Catalysed by amidophosphoribosyltransferase: NAL212_0984.
(2) 5-Phosphoribosylamine => 5'-Phosphoribosylglycinamide. ATP + 5-Phosphoribosylamine + Glycine <=> ADP + Orthophosphate + 5'-Phosphoribosylglycinamide (R04144, EC 6.3.4.13). Catalysed by phosphoribosylamine---glycine ligase: NAL212_1730.
(3) 5'-Phosphoribosylglycinamide => 5'-Phosphoribosyl-N-formylglycinamide. 10-Formyltetrahydrofolate + 5'-Phosphoribosylglycinamide <=> Tetrahydrofolate + 5'-Phosphoribosyl-N-formylglycinamide (R04325, EC 2.1.2.2). Catalysed by phosphoribosylglycinamide formyltransferase 1: NAL212_0708. Alternatively: Formate + ATP + 5'-Phosphoribosylglycinamide <=> ADP + Orthophosphate + 5'-Phosphoribosyl-N-formylglycinamide (R06974, EC 6.3.1.21). Catalysed by phosphoribosylglycinamide formyltransferase 2: NAL212_2358.
(4) 5'-Phosphoribosyl-N-formylglycinamide => 2-(Formamido)-N1-(5'-phosphoribosyl)acetamidine. ATP + 5'-Phosphoribosyl-N-formylglycinamide + L-Glutamine + H2O <=> ADP + Orthophosphate + 2-(Formamido)-N1-(5'-phosphoribosyl)acetamidine + L-Glutamate (R04463, EC 6.3.5.3). Catalysed by phosphoribosylformylglycinamidine synthase: NAL212_0944.
(5) 2-(Formamido)-N1-(5'-phosphoribosyl)acetamidine => Aminoimidazole ribotide. ATP + 2-(Formamido)-N1-(5'-phosphoribosyl)acetamidine <=> ADP + Orthophosphate + Aminoimidazole ribotide (R04208, EC 6.3.3.1). Catalysed by phosphoribosylformylglycinamidine cyclo-ligase: NAL212_0709.
(6) Aminoimidazole ribotide => 5-Carboxyamino-1-(5-phospho-D-ribosyl)imidazole. ATP + Aminoimidazole ribotide + HCO3- <=> ADP + Orthophosphate + 5-Carboxyamino-1-(5-phospho-D-ribosyl)imidazole (R07404, EC 6.3.4.18). Catalysed by 5-(carboxyamino)imidazole ribonucleotide synthase: NAL212_1553.
(7) 5-Carboxyamino-1-(5-phospho-D-ribosyl)imidazole <=> 1-(5-Phospho-D-ribosyl)-5-amino-4-imidazolecarboxylate (R07405, EC 5.4.99.18). Catalysed by 5-(carboxyamino)imidazole ribonucleotide mutase: NAL212_1552.
(8) 1-(5-Phospho-D-ribosyl)-5-amino-4-imidazolecarboxylate <=> 1-(5'-Phosphoribosyl)-5-amino-4-(N-succinocarboxamide)-imidazole. ATP + 1-(5-Phospho-D-ribosyl)-5-amino-4-imidazolecarboxylate + L-Aspartate <=> ADP + Orthophosphate + 1-(5'-Phosphoribosyl)-5-amino-4-(N-succinocarboxamide)-imidazole (R04591, EC 6.3.2.6). Catalysed by phosphoribosylaminoimidazole-succinocarboxamide synthase: NAL212_1554.
(9) 1-(5'-Phosphoribosyl)-5-amino-4-(N-succinocarboxamide)-imidazole <=> 1-(5'-Phosphoribosyl)-5-amino-4-imidazolecarboxamide. 1-(5'-Phosphoribosyl)-5-amino-4-(N-succinocarboxamide)-imidazole <=> Fumarate + 1-(5'-Phosphoribosyl)-5-amino-4-imidazolecarboxamide (R04559, EC 4.3.2.2). Catalysed by adenylosuccinate lyase: NAL212_1279.
(10) 1-(5'-Phosphoribosyl)-5-amino-4-imidazolecarboxamide => 1-(5'-Phosphoribosyl)-5-formamido-4-imidazolecarboxamide. 10-Formyltetrahydrofolate + 1-(5'-Phosphoribosyl)-5-amino-4-imidazolecarboxamide <=> Tetrahydrofolate + 1-(5'-Phosphoribosyl)-5-formamido-4-imidazolecarboxamide (R04560, EC 2.1.2.3). Catalysed by phosphoribosylaminoimidazolecarboxamide formyltransferase / IMP cyclohydrolase: NAL212_1729.
(11) 1-(5'-Phosphoribosyl)-5-formamido-4-imidazolecarboxamide <=> IMP. IMP + H2O <=> 1-(5'-Phosphoribosyl)-5-formamido-4-imidazolecarboxamide (R01127, EC 3.5.4.10). Catalysed by phosphoribosylaminoimidazolecarboxamide formyltransferase / IMP cyclohydrolase: NAL212_1729.

[Guanine ribonucleotide biosynthesis, IMP => GDP,GTP (module M00050, complete in this genome)]
(1) IMP => Xanthosine 5'-phosphate. IMP + NAD+ + H2O <=> Xanthosine 5'-phosphate + NADH + H+ (R01130, EC 1.1.1.205). Catalysed by IMP dehydrogenase: NAL212_2058.
(2) Xanthosine 5'-phosphate => GMP. ATP + Xanthosine 5'-phosphate + Ammonia <=> AMP + Diphosphate + GMP (R01230, EC 6.3.5.2). Catalysed by GMP synthase (glutamine-hydrolysing): NAL212_2057. Alternatively: ATP + Xanthosine 5'-phosphate + L-Glutamine + H2O <=> AMP + Diphosphate + GMP + L-Glutamate (R01231, EC 6.3.5.2). Catalysed by GMP synthase (glutamine-hydrolysing): NAL212_2057.
(3) GMP <=> GDP. ATP + GMP <=> ADP + GDP (R00332, EC 2.7.4.8). Catalysed by guanylate kinase: NAL212_1350.
(4) GDP <=> GTP. ATP + GDP <=> ADP + GTP (R00330, EC 2.7.4.6). Catalysed by nucleoside-diphosphate kinase: NAL212_1223.

[Adenine ribonucleotide biosynthesis, IMP => ADP,ATP (module M00049, complete in this genome)]
(1) IMP => N6-(1,2-Dicarboxyethyl)-AMP. GTP + IMP + L-Aspartate <=> GDP + Orthophosphate + N6-(1,2-Dicarboxyethyl)-AMP (R01135, EC 6.3.4.4). Catalysed by adenylosuccinate synthase: NAL212_2168.
(2) N6-(1,2-Dicarboxyethyl)-AMP => AMP. N6-(1,2-Dicarboxyethyl)-AMP <=> Fumarate + AMP (R01083, EC 4.3.2.2). Catalysed by adenylosuccinate lyase: NAL212_1279.
(3) AMP <=> ADP. ATP + AMP <=> 2 ADP (R00127, EC 2.7.4.3). Catalysed by adenylate kinase: NAL212_2936.
(4) ADP <=> ATP. ATP + NDP <=> ADP + Nucleoside triphosphate (R00331, EC 2.7.4.6). Catalysed by nucleoside-diphosphate kinase: NAL212_1223.

[Deoxyribonucleotide biosynthesis, ADP/GDP/CDP/UDP => dATP/dGTP/dCTP/dUTP (module M00053, complete in this genome)]
(1) ADP => dADP. dADP + Thioredoxin disulfide + H2O <=> Thioredoxin + ADP (R02017, EC 1.17.4.1). Catalysed by ribonucleoside-diphosphate reductase alpha chain: NAL212_2506; ribonucleoside-diphosphate reductase beta chain: NAL212_2505.
(2) dADP <=> dATP. ATP + dADP <=> ADP + dATP (R01137, EC 2.7.4.6). Catalysed by nucleoside-diphosphate kinase: NAL212_1223.
(3) New starting compound: GDP => dGDP. dGDP + Thioredoxin disulfide + H2O <=> GDP + Thioredoxin (R02019, EC 1.17.4.1). Catalysed by ribonucleoside-diphosphate reductase alpha chain: NAL212_2506; ribonucleoside-diphosphate reductase beta chain: NAL212_2505.
(4) dGDP <=> dGTP. ATP + dGDP <=> ADP + dGTP (R01857, EC 2.7.4.6). Catalysed by nucleoside-diphosphate kinase: NAL212_1223.
(5) New starting compound: CDP => dCDP. dCDP + Thioredoxin disulfide + H2O <=> Thioredoxin + CDP (R02024, EC 1.17.4.1). Catalysed by ribonucleoside-diphosphate reductase alpha chain: NAL212_2506; ribonucleoside-diphosphate reductase beta chain: NAL212_2505.
(6) dCDP => dCTP. ATP + dCDP <=> ADP + dCTP (R02326, EC 2.7.4.6). Catalysed by nucleoside-diphosphate kinase: NAL212_1223.
(7) New starting compound: UDP => dUDP. dUDP + Thioredoxin disulfide + H2O <=> Thioredoxin + UDP (R02018, EC 1.17.4.1). Catalysed by ribonucleoside-diphosphate reductase alpha chain: NAL212_2506; ribonucleoside-diphosphate reductase beta chain: NAL212_2505.
(8) dUDP => dUTP. ATP + dUDP <=> ADP + dUTP (R02331, EC 2.7.4.6). Catalysed by nucleoside-diphosphate kinase: NAL212_1223.

[Adenine ribonucleotide degradation, AMP => Urate (module M00958, partly present)]
(1) AMP => IMP. Reaction R00181. No gene is listed for this step.
(2) IMP => Inosine. IMP + H2O <=> Inosine + Orthophosphate (R01126, EC 3.1.3.5). Catalysed by 5'/3'-nucleotidase: NAL212_2125.
(3) From the substrate of step 1: AMP => Adenosine. AMP + H2O <=> Adenosine + Orthophosphate (R00183, EC 3.1.3.5). Catalysed by 5'/3'-nucleotidase: NAL212_2125.
(4) Adenosine => Inosine. Adenosine + H2O <=> Inosine + Ammonia (R01560, EC 3.5.4.4). Catalysed by purine-nucleoside/S-methyl-5'-thioadenosine phosphorylase / adenosine deaminase: NAL212_2633.
(5) Inosine <=> Hypoxanthine. Inosine + Orthophosphate <=> Hypoxanthine + alpha-D-Ribose 1-phosphate (R01863, EC 2.4.2.1). Catalysed by purine-nucleoside/S-methyl-5'-thioadenosine phosphorylase / adenosine deaminase: NAL212_2633.
(6) Hypoxanthine => Xanthine. Reaction R01768 or R01769. No gene is listed for this step.
(7) Xanthine => Urate. Reaction R02103 or R02107. No gene is listed for this step.

[Guanine ribonucleotide degradation, GMP => Urate (module M00959, partly present)]
(1) GMP => Guanosine. GMP + H2O <=> Guanosine + Orthophosphate (R01227, EC 3.1.3.5). Catalysed by 5'/3'-nucleotidase: NAL212_2125.
(2) Guanosine <=> Guanine. Guanosine + Orthophosphate <=> Guanine + alpha-D-Ribose 1-phosphate (R02147, EC 2.4.2.1). Catalysed by purine-nucleoside/S-methyl-5'-thioadenosine phosphorylase / adenosine deaminase: NAL212_2633.
(3) Guanine => Xanthine. Reaction R01676. No gene is listed for this step.
(4) Xanthine => Urate. Reaction R02103 or R02107. No gene is listed for this step.

[Further reactions]
D-Ribose 5-phosphate => 5-Phospho-alpha-D-ribose 1-diphosphate. ATP + D-Ribose 5-phosphate <=> AMP + 5-Phospho-alpha-D-ribose 1-diphosphate (R01049, EC 2.7.6.1). Catalysed by ribose-phosphate pyrophosphokinase: NAL212_3111.
1-(5'-Phosphoribosyl)-5-amino-4-imidazolecarboxamide <=> 5-Amino-4-imidazolecarboxyamide. 1-(5'-Phosphoribosyl)-5-amino-4-imidazolecarboxamide + Diphosphate <=> 5-Amino-4-imidazolecarboxyamide + 5-Phospho-alpha-D-ribose 1-diphosphate (R04378, EC 2.4.2.7). Catalysed by adenine phosphoribosyltransferase: NAL212_2391.
Hypoxanthine => IMP. IMP + Diphosphate <=> Hypoxanthine + 5-Phospho-alpha-D-ribose 1-diphosphate (R01132, EC 2.4.2.8). Catalysed by hypoxanthine phosphoribosyltransferase: NAL212_2411.
dAMP <=> dADP. ATP + dAMP <=> ADP + dADP (R01547, EC 2.7.4.3). Catalysed by adenylate kinase: NAL212_2936.
dAMP <=> Deoxyadenosine. dAMP + H2O <=> Deoxyadenosine + Orthophosphate (R02088, EC 3.1.3.5). Catalysed by 5'/3'-nucleotidase: NAL212_2125.
AMP <=> Adenine. AMP + Diphosphate <=> Adenine + 5-Phospho-alpha-D-ribose 1-diphosphate (R00190, EC 2.4.2.7). Catalysed by adenine phosphoribosyltransferase: NAL212_2391.
Adenosine <=> AMP. ATP + Adenosine <=> ADP + AMP (R00185, EC 2.7.1.20). Catalysed by adenosine kinase: NAL212_1909.
Adenosine <=> Adenine. Adenosine + Orthophosphate <=> Adenine + alpha-D-Ribose 1-phosphate (R01561, EC 2.4.2.1). Catalysed by purine-nucleoside/S-methyl-5'-thioadenosine phosphorylase / adenosine deaminase: NAL212_2633.
Xanthine => Xanthosine 5'-phosphate. Xanthosine 5'-phosphate + Diphosphate <=> Xanthine + 5-Phospho-alpha-D-ribose 1-diphosphate (R02142, EC 2.4.2.8). Catalysed by hypoxanthine phosphoribosyltransferase: NAL212_2411.
Xanthosine 5'-phosphate => Xanthosine. Xanthosine 5'-phosphate + H2O <=> Xanthosine + Orthophosphate (R02719, EC 3.1.3.5). Catalysed by 5'/3'-nucleotidase: NAL212_2125.
Urea => HCO3- + Ammonia. Urea + 2 H2O <=> HCO3- + 2 Ammonia (R13420, EC 3.5.1.5). Catalysed by urease subunit alpha: NAL212_1718; urease subunit beta: NAL212_1719; urease subunit gamma: NAL212_1720.
P1,P4-Bis(5'-adenosyl)tetraphosphate => ADP. P1,P4-Bis(5'-adenosyl)tetraphosphate + H2O <=> 2 ADP (R00125, EC 3.6.1.41). Catalysed by bis(5'-nucleosyl)-tetraphosphatase (symmetrical): NAL212_2826.
ATP => 3',5'-Cyclic AMP. ATP <=> 3',5'-Cyclic AMP + Diphosphate (R00089, EC 4.6.1.1). Catalysed by adenylate cyclase: NAL212_2874.
Guanine => GMP. GMP + Diphosphate <=> Guanine + 5-Phospho-alpha-D-ribose 1-diphosphate (R01229, EC 2.4.2.8). Catalysed by hypoxanthine phosphoribosyltransferase: NAL212_2411.
dGTP => dGMP. dGTP + H2O <=> dGMP + Diphosphate (R01855, EC 3.6.1.-). Catalysed by XTP/dITP diphosphohydrolase: NAL212_0560.
dGMP <=> Deoxyguanosine. dGMP + H2O <=> Deoxyguanosine + Orthophosphate (R01968, EC 3.1.3.5). Catalysed by 5'/3'-nucleotidase: NAL212_2125.
dGMP <=> dGDP. ATP + dGMP <=> ADP + dGDP (R02090, EC 2.7.4.8). Catalysed by guanylate kinase: NAL212_1350.
N6-Succino-2-amino-2'-deoxyadenylate => dZMP. N6-Succino-2-amino-2'-deoxyadenylate <=> dZMP + Fumarate (R12851, EC 4.3.2.2). Catalysed by adenylosuccinate lyase: NAL212_1279.
dZMP => dZDP. dZMP + ATP <=> dZDP + ADP (R12852, EC 2.7.4.8). Catalysed by guanylate kinase: NAL212_1350.
dZDP => dZTP. dZDP + ATP <=> dZTP + ADP (R12853, EC 2.7.4.6). Catalysed by nucleoside-diphosphate kinase: NAL212_1223.
dGTP => Deoxyguanosine. dGTP + H2O <=> Deoxyguanosine + Triphosphate (R01856, EC 3.1.5.1). Catalysed by dGTPase: NAL212_2834.
GTP => Guanosine 3'-diphosphate 5'-triphosphate. ATP + GTP <=> AMP + Guanosine 3'-diphosphate 5'-triphosphate (R00429, EC 2.7.6.5). Catalysed by GTP diphosphokinase / guanosine-3',5'-bis(diphosphate) 3'-diphosphatase: NAL212_1348.
Guanosine 3'-diphosphate 5'-triphosphate <=> Guanosine 3',5'-bis(diphosphate). Guanosine 3'-diphosphate 5'-triphosphate + H2O <=> Guanosine 3',5'-bis(diphosphate) + Orthophosphate (R03409, EC 3.6.1.11, 3.6.1.40). Catalysed by exopolyphosphatase / guanosine-5'-triphosphate,3'-diphosphate pyrophosphatase: NAL212_1483.
Guanosine 3',5'-bis(diphosphate) <=> GDP. Guanosine 3',5'-bis(diphosphate) + H2O <=> GDP + Diphosphate (R00336, EC 3.1.7.2). Catalysed by GTP diphosphokinase / guanosine-3',5'-bis(diphosphate) 3'-diphosphatase: NAL212_1348.
GTP => 3',5'-Cyclic GMP. GTP <=> 3',5'-Cyclic GMP + Diphosphate (R00434, EC 4.6.1.1). Catalysed by adenylate cyclase: NAL212_2874.
IDP <=> ITP. ATP + IDP <=> ADP + ITP (R00722, EC 2.7.4.6). Catalysed by nucleoside-diphosphate kinase: NAL212_1223.
ITP => IMP. ITP + H2O <=> IMP + Diphosphate (R00720, EC 3.6.1.66). Catalysed by XTP/dITP diphosphohydrolase: NAL212_0560.
alpha-D-Ribose 1-phosphate <=> D-Ribose 5-phosphate (R01057, EC 5.4.2.2). Catalysed by phosphomannomutase / phosphoglucomutase: NAL212_0853.
XTP => Xanthosine 5'-phosphate. XTP + H2O <=> Xanthosine 5'-phosphate + Diphosphate (R02720, EC 3.6.1.66). Catalysed by XTP/dITP diphosphohydrolase: NAL212_0560.
dIDP <=> dITP. ATP + dIDP <=> ADP + dITP (R03530, EC 2.7.4.6). Catalysed by nucleoside-diphosphate kinase: NAL212_1223.
dITP => 2'-Deoxyinosine 5'-phosphate. dITP + H2O <=> 2'-Deoxyinosine 5'-phosphate + Diphosphate (R03531, EC 3.6.1.66). Catalysed by XTP/dITP diphosphohydrolase: NAL212_0560.
3'-AMP => Adenosine. 3'-AMP + H2O <=> Adenosine + Orthophosphate (R01562, EC 3.1.3.6). Catalysed by 5'/3'-nucleotidase: NAL212_2125.
Guanosine 3'-phosphate => Guanosine. Guanosine 3'-phosphate + H2O <=> Guanosine + Orthophosphate (R02148, EC 3.1.3.6). Catalysed by 5'/3'-nucleotidase: NAL212_2125.
Sulfate => Adenylyl sulfate. ATP + Sulfate <=> Diphosphate + Adenylyl sulfate (R00529, EC 2.7.7.4). Catalysed by bifunctional enzyme CysN/CysC: NAL212_1833; sulfate adenylyltransferase subunit 2: NAL212_1834.
Adenylyl sulfate => 3'-Phosphoadenylyl sulfate. ATP + Adenylyl sulfate <=> ADP + 3'-Phosphoadenylyl sulfate (R00509, EC 2.7.1.25). Catalysed by bifunctional enzyme CysN/CysC: NAL212_1833.

[Modules complete in this genome]
De novo purine biosynthesis, PRPP + glutamine => IMP (M00048)
Adenine ribonucleotide biosynthesis, IMP => ADP,ATP (M00049)
Guanine ribonucleotide biosynthesis, IMP => GDP,GTP (M00050)
Deoxyribonucleotide biosynthesis, ADP/GDP/CDP/UDP => dATP/dGTP/dCTP/dUTP (M00053)
PRPP biosynthesis, ribose-5P => PRPP (M00005)
